Biotin biosynthesis in Desulfovibrio legallii

Class: Cofactor biosynthesis. Proteins placed by automatic annotation (unreviewed entries).

Sub-pathway: 7,8-diaminononanoate from 8-amino-7-oxononanoate (SAM route)
Step 1 of 1: adenosylmethionine--8-amino-7-oxononanoate transaminase (EC 2.6.1.62). Genes: bioA (EB812_00915, A0A6H3FF63)
  (8S)-8-amino-7-oxononanoate + S-adenosyl-L-methionine = S-adenosyl-4-methylsulfanyl-2-oxobutanoate + (7R,8S)-7,8-diammoniononanoate [RHEA:16861]

Sub-pathway: biotin from 7,8-diaminononanoate
Step 1 of 2: dethiobiotin synthase (EC 6.3.3.3); adenosylmethionine--8-amino-7-oxononanoate transaminase (EC 2.6.1.62). Genes: bioD (SAMN05192586_104106, A0A1G7KHC5)
  (7R,8S)-7,8-diammoniononanoate + CO2 + ATP = (4R,5S)-dethiobiotin + ADP + phosphate + 3 H(+) [RHEA:15805]
  (8S)-8-amino-7-oxononanoate + S-adenosyl-L-methionine = S-adenosyl-4-methylsulfanyl-2-oxobutanoate + (7R,8S)-7,8-diammoniononanoate [RHEA:16861]
Step 2 of 2: biotin synthase (EC 2.8.1.6). Genes: bioB (SAMN05192586_104107, A0A1G7KHP5), bioB (EB812_00925, A0A6H3FF08)
  (4R,5S)-dethiobiotin + (sulfur carrier)-SH + 2 reduced [2Fe-2S]-[ferredoxin] + 2 S-adenosyl-L-methionine = (sulfur carrier)-H + biotin + 2 5'-deoxyadenosine + 2 L-methionine + 2 oxidized [2Fe-2S]-[ferredoxin] [RHEA:22060]

Not placed at a step:
Member: 8-amino-7-oxononanoate synthase (EC 2.3.1.47). Genes: SAMN05192586_11161 (A0A1G7NGT2), bioF (EB812_01620, A0A6H3FE01)
  6-carboxyhexanoyl-[ACP] + L-alanine + H(+) = (8S)-8-amino-7-oxononanoate + holo-[ACP] + CO2 [RHEA:42288]
